Fatty acid metabolism in Acromyrmex heyeri

Class: Lipid metabolism. Proteins placed by automatic annotation (unreviewed entries).

Other members. Genes: Tmem189 (G6Z77_0000822, A0A836EY48)
